Organism: Pontibacter lucknowensis. Proteins placed by automatic annotation (unreviewed entries).

Sub-pathway: IMP from 5-formamido-1-(5-phospho-D-ribosyl)imidazole-4-carboxamide
Step 1 of 1: IMP cyclohydrolase (EC 3.5.4.10); phosphoribosylaminoimidazolecarboxamide formyltransferase (EC 2.1.2.3). Genes: purH (SAMN05421545_0656, A0A1N6U3C8)
  IMP + H2O = 5-formamido-1-(5-phospho-D-ribosyl)imidazole-4-carboxamide [RHEA:18445]
  (6R)-10-formyltetrahydrofolate + 5-amino-1-(5-phospho-beta-D-ribosyl)imidazole-4-carboxamide = 5-formamido-1-(5-phospho-D-ribosyl)imidazole-4-carboxamide + (6S)-5,6,7,8-tetrahydrofolate [RHEA:22192]

Sub-pathway: N(1)-(5-phospho-D-ribosyl)glycinamide from 5-phospho-alpha-D-ribose 1-diphosphate
Step 2 of 2: phosphoribosylamine--glycine ligase (EC 6.3.4.13). Genes: purD (SAMN05421545_0377, A0A1N6TK98)
  5-phospho-beta-D-ribosylamine + glycine + ATP = N(1)-(5-phospho-beta-D-ribosyl)glycinamide + ADP + phosphate + H(+) [RHEA:17453]

Sub-pathway: N(2)-formyl-N(1)-(5-phospho-D-ribosyl)glycinamide from N(1)-(5-phospho-D-ribosyl)glycinamide (10-formyl THF route)
Step 1 of 1: phosphoribosylglycinamide formyltransferase 1 (EC 2.1.2.2). Genes: purN (SAMN05421545_0655, A0A1N6U3C3)
  N(1)-(5-phospho-beta-D-ribosyl)glycinamide + (6R)-10-formyltetrahydrofolate = N(2)-formyl-N(1)-(5-phospho-beta-D-ribosyl)glycinamide + (6S)-5,6,7,8-tetrahydrofolate + H(+) [RHEA:15053]

Sub-pathway: 5-amino-1-(5-phospho-D-ribosyl)imidazole from N(2)-formyl-N(1)-(5-phospho-D-ribosyl)glycinamide
Step 1 of 2: phosphoribosylformylglycinamidine synthase (EC 6.3.5.3). Genes: purL (SAMN05421545_1374, A0A1N6W5W3)
  N(2)-formyl-N(1)-(5-phospho-beta-D-ribosyl)glycinamide + L-glutamine + ATP + H2O = 2-formamido-N(1)-(5-O-phospho-beta-D-ribosyl)acetamidine + L-glutamate + ADP + phosphate + H(+) [RHEA:17129]
Step 2 of 2: phosphoribosylformylglycinamidine cyclo-ligase (EC 6.3.3.1). Genes: SAMN05421545_0925 (A0A1N6UJX6)
  2-formamido-N(1)-(5-O-phospho-beta-D-ribosyl)acetamidine + ATP = 5-amino-1-(5-phospho-beta-D-ribosyl)imidazole + ADP + phosphate + H(+) [RHEA:23032]

Sub-pathway: 5-amino-1-(5-phospho-D-ribosyl)imidazole-4-carboxylate from 5-amino-1-(5-phospho-D-ribosyl)imidazole (N5-CAIR route)
Step 1 of 2: 5-(carboxyamino)imidazole ribonucleotide synthase (EC 6.3.4.18). Genes: purK (SAMN05421545_2376, A0A1N6YAM7)
  5-amino-1-(5-phospho-beta-D-ribosyl)imidazole + hydrogencarbonate + ATP = 5-carboxyamino-1-(5-phospho-D-ribosyl)imidazole + ADP + phosphate + 2 H(+) [RHEA:19317]
Step 2 of 2: 5-(carboxyamino)imidazole ribonucleotide mutase (EC 5.4.99.18). Genes: purE (SAMN05421545_2377, A0A1N6YAF4)
  5-carboxyamino-1-(5-phospho-D-ribosyl)imidazole + H(+) = 5-amino-1-(5-phospho-D-ribosyl)imidazole-4-carboxylate [RHEA:13193]

Sub-pathway: 5-amino-1-(5-phospho-D-ribosyl)imidazole-4-carboxamide from 5-amino-1-(5-phospho-D-ribosyl)imidazole-4-carboxylate
Step 1 of 2: phosphoribosylaminoimidazolesuccinocarboxamide synthase (EC 6.3.2.6). Genes: purC (SAMN05421545_2573, A0A1N6YLG2)
  5-amino-1-(5-phospho-D-ribosyl)imidazole-4-carboxylate + L-aspartate + ATP = (2S)-2-[5-amino-1-(5-phospho-beta-D-ribosyl)imidazole-4-carboxamido]succinate + ADP + phosphate + 2 H(+) [RHEA:22628]
Step 2 of 2: adenylosuccinate lyase (EC 4.3.2.2). Genes: SAMN05421545_2678 (A0A1N6Z0Y8)
  (2S)-2-[5-amino-1-(5-phospho-beta-D-ribosyl)imidazole-4-carboxamido]succinate = 5-amino-1-(5-phospho-beta-D-ribosyl)imidazole-4-carboxamide + fumarate [RHEA:23920]
  N(6)-(1,2-dicarboxyethyl)-AMP = fumarate + AMP [RHEA:16853]

Pathway: IMP biosynthesis via de novo pathway (purine metabolism) in Pontibacter lucknowensis.
